EMBL GEMs Lactobacillus koreensis 26 25, a genome-scale metabolic model of Lactobacillus koreensis 26 25: subsystems with one or two reactions
The model file names no subsystems; reactions are grouped by the subsystem or pathway that their identifiers have in BiGG, VMH, KEGG or MetaCyc, so a group may be only a fragment of its pathway.

1. 1,3-propanediol dehydrogenase, EC 1.1.1.202
   H+ + NADH + 3-Hydroxypropanal <=> NAD+ + 1,3-Propanediol  (cytosol)
   Genes: WP_048733242.1
Subsystem: Central Metabolism

1. 3-oxoadipyl-CoA thiolase, EC 2.3.1.174
   CoA + 3-Oxoadipyl-CoA => Acetyl-CoA + Succinyl-CoA  (cytosol)
   Genes: WP_048733811.1
Subsystem: Benzoate degradation

1. Acetolactate decarboxylase, EC 4.1.1.5
   (S)-2-Acetolactate + H+ => CO2 + R Acetoin  (cytosol)
   Genes: WP_048732611.1
Subsystem: Carbohydrate Metabolism

1. Acetolactate synthase, EC 2.2.1.6
   H+ + 2 Pyruvate => (S)-2-Acetolactate + CO2  (cytosol)
2. Valine transaminase, EC 2.6.1.6
   2-Oxoglutarate + L-Valine <=> 3-Methyl-2-oxobutanoate + L-Glutamate  (cytosol)
Subsystem: Valine, leucine, and isoleucine metabolism

1. Acyl-CoA dehydrogenase (butanoyl-CoA), EC 1.3.99.2
   Crotonoyl-CoA + H+ + NADH => Butanoyl-CoA + NAD+  (cytosol)
   Genes: WP_048734964.1
2. Acyl-CoA dehydrogenase (hexanoyl-CoA), EC 1.3.1.44
   H+ + Trans-Hex-2-enoyl-CoA + NADH => Hexanoyl-CoA (n-C6:0CoA) + NAD+  (cytosol)
   Genes: WP_048734964.1
Subsystem: Fatty Acid Degradation

1. [acyl-carrier-protein] phosphodiesterase, EC 3.1.4.14
   Acyl carrier protein + H2O => Apoprotein + H+ + Pantetheine 4'-phosphate  (cytosol)
   Genes: WP_082153185.1
Subsystem: Vitamins & Cofactor Biosynthesis

1. Acylphosphatase (2), EC 3.6.1.7
   Acetyl phosphate + H2O => Acetate + H+ + Phosphate  (cytosol)
   Genes: WP_048736228.1
Subsystem: Pyruvate Met

1. Adenylate kinase (d form)
   DAMP + DATP <=> 2 DADP  (cytosol)
   Genes: WP_048735538.1
Subsystem: Nucleotides

1. Pyruvate dehydrogenase (dihydrolipoamide dehydrogenase) reversible, EC 1.8.1.4
   NAD+ + Dihydrolipoamide => H+ + NADH + Lipoamide  (cytosol)
   Genes: WP_048735851.1
2. Oxoglutarate dehydrogenase (lipoamide), EC 1.2.4.2
   2-Oxoglutarate + H+ + Lipoamide <=> CO2 + S Succinyldihydrolipoamide  (cytosol)
Subsystem: TCA cycle

1. Aldehyde dehydrogenase  formaldehyde  NAD, EC 1.2.1.46
   Formaldehyde + H2O + NAD+ => Formate + 2 H+ + NADH  (cytosol)
   Genes: WP_048733492.1
Subsystem: Redox Metabolism

1. Carbamate kinase, EC 2.7.2.2
   ATP + CO2 + Ammonium <=> ADP + Carbamoyl phosphate + 2 H+  (cytosol)
   Genes: WP_048732843.1
Subsystem: Nitrogen metabolism

1. Celluase
   2 H2O + Cellulose (n=6 repeating units) => 3 Cellobiose  (cytosol)
Subsystem: Cellulose Metabolism

1. CHOLINE-SULFATASE-RXN, EC 3.1.6.6
   H2O + Choline sulfate => Choline + H+ + Sulfate  (cytosol)
Subsystem: Alternate Carbon and Nitrogen source, Amines and Polyamines Metabolism

1. Deoxyadenosine kinase, EC 2.7.1.76
   ATP + Deoxyadenosine => ADP + DAMP + H+  (cytosol)
   Genes: WP_048735749.1
2. Nucleoside diphosphate kinase  ATPIDP, EC 2.7.4.6
   ATP + IDP => ADP + ITP  (cytosol)
   Genes: WP_048735889.1
Subsystem: Purine metabolism

1. D amino acid oxidase, EC 1.4.3.3
   D-Alanine + H2O + O2 => Hydrogen peroxide + Ammonium + Pyruvate  (cytosol)
   Genes: WP_048736090.1
Subsystem: Other Amino Acid Metabolism

1. 1,2-Dihydroxy-1,2-dihydrophenylacetyl-CoA Hydratase/Isomerase/Ketothiolase complex
   CoA + 2 H2O + 1,2-Dihydroxy-1,2-dihydrophenylacetyl-CoA => (3S)-3-Hydroxyadipyl-CoA + Acetyl-CoA + H+ + H2  (cytosol)
Subsystem: Phenylacetyl-CoA pathway

1. Decaprenyl synthase, EC 2.5.1.91
   Farnesyl diphosphate + 7 Isopentenyl diphosphate => 7 Diphosphate + All trans Decaprenyl diphosphate  (cytosol)
2. Undecaprenyl-diphosphate synthase
   Isopentenyl diphosphate + All trans Decaprenyl diphosphate => Diphosphate + Undecaprenyl diphosphate  (cytosol)
   Genes: WP_048735914.1
Subsystem: Polyprenyl Metabolism

1. Fatty acid  CoA ligase  octadecenoate
   ATP + CoA + Octadecenoate (n-C18:1) => AMP + Octadecenoyl-CoA (n-C18:1CoA) + Diphosphate  (cytosol)
Subsystem: Fatty acid activation

1. FMN dependent monooxygenase  isethionate
   O2 + Flavin mononucleotide reduced + Isethionate => FMN + Glycolaldehyde + H+ + H2O + Sulfite  (cytosol)
2. Sulfite reductase  NADPH2, EC 1.8.1.2
   4 H+ + 3 NADPH + Sulfite => 3 H2O + Hydrogen sulfide + 3 NADP+  (cytosol)
   Genes: WP_048733370.1
Subsystem: Phosphate and sulfur

1. Quinon:iron(III) oxidoreductase
   2 Fe3+ [extracellular space] + Ubiquinol [cytosol] => 2 Fe2+ [extracellular space] + 2 H+ [extracellular space] + Ubiquinone [cytosol]
2. NAD:FAD oxidoreductase
   FADH2 + 2 NAD+ + Ferredoxin (reduced form 4:2) <=> FAD + 2 NADH + Ferredoxin (oxidized form 4:2)  (cytosol)
   Genes: WP_048734960.1 and WP_048734962.1
Subsystem: Energy Metabolism

1. Galactose 1 phosphate uridylyltransferase, EC 2.7.7.64
   Alpha-D-Galactose 1-phosphate + H+ + UTP <=> Diphosphate + UDPgalactose  (cytosol)
   Genes: WP_048734980.1
2. Raffinose galactohydrolase, EC 3.2.1.22
   H2O + Raffinose => D-Galactose + Sucrose  (cytosol)
   Genes: WP_048732796.1
Subsystem: Galactose metabolism

1. Glycine cleavage complex, EC 2.1.2.10
   5,6,7,8-Tetrahydrofolate + S Aminomethyldihydrolipoylprotein => 5,10-Methylenetetrahydrofolate + Ammonium + Dihydrolipolprotein  (cytosol)
Subsystem: One carbon pool by folate

1. Glutamine synthetase, EC 6.3.1.2
   ATP + L-Glutamate + Ammonium => ADP + L-Glutamine + H+ + Phosphate  (cytosol)
   Genes: WP_048736208.1
Subsystem: Glutamate metabolism

1. Glucan hydrolysis by beta-1,4- and beta-1,3 glucosidase
   3 H2O + Beta-1,3/1,4-glucan (Barley, n=4, Glc beta1->3,4 Glc) => 4 D-Glucose  (cytosol)
   Genes: WP_048734856.1
2. Glucan hydrolysis by beta-1,4- and beta-1,3 glucosidase
   5 H2O + Beta-1,3/1,4-glucan (Barley, n=6, Glc beta1->3,4 Glc) => 6 D-Glucose  (cytosol)
   Genes: WP_048734856.1
Subsystem: Glucan Metabolism

1. Glycerate kinase, EC 2.7.1.31
   ATP + (R)-Glycerate => 3-Phospho-D-glycerate + ADP + H+  (cytosol)
   Genes: WP_048733136.1
2. Glycolate dehydrogenase (NADP), EC 1.1.1.79
   Glyoxylate + H+ + NADPH => Glycolate + NADP+  (cytosol)
Subsystem: Glyoxylate Metabolism

1. Glycolate oxidase, EC 1.1.3.15
   Glycolate + O2 => Glyoxylate + Hydrogen peroxide  (cytosol)
   Genes: WP_048734544.1
2. Glycine oxidase, EC 1.4.3.19, 1.4.3.3
   Glycine + H2O + O2 => Glyoxylate + Hydrogen peroxide + Ammonium  (cytosol)
   Genes: WP_048736090.1
Subsystem: Glyoxylate and dicarboxylate metabolism

1. Glyoxalase I; Ni-dependent, EC 4.4.1.5
   (R)-S-Lactoylglutathione <=> Reduced glutathione + Methylglyoxal  (cytosol)
Subsystem: Calvin cycle/Pentose phosphate pathway

1. Glutathione peridoxase, EC 1.11.1.9
   2 Reduced glutathione + Hydrogen peroxide => Oxidized glutathione + 2 H2O  (cytosol)
   Genes: WP_048732857.1
Subsystem: Glutathione metabolism

1. Laminaribiase
   H2O + Laminaribiose => 2 D-Glucose  (cytosol)
   Genes: WP_048734856.1
Subsystem: Laminarine Metabolism

1. Mannitol dehydrogenase (fructose), EC 1.1.1.67
   NAD+ + D-Mannitol => D-Fructose + H+ + NADH  (cytosol)
   Genes: WP_048733170.1
2. Mannitol dehydrogenase, EC 1.1.1.255
   NAD+ + D-Mannitol <=> H+ + D-Mannose + NADH  (cytosol)
   Genes: WP_048733170.1
Subsystem: Mannitol Metabolism

1. 5,10-methylenetetrahydrofolate reductase (Ferredoxin) Electron bifurcating
   H+ + 5,10-Methylenetetrahydrofolate + 2 NADH + Ferredoxin (oxidized form 4:2) <=> 5-Methyltetrahydrofolate + 2 NAD+ + Ferredoxin (reduced form 4:2)  (cytosol)
Subsystem: Wood Ljungadhl Pathway

1. NAPRTase, EC 2.4.2.11
   H+ + Nicotinate + 5-Phospho-alpha-D-ribose 1-diphosphate => Nicotinate D-ribonucleotide + Diphosphate  (cytosol)
   Genes: WP_048732508.1
Subsystem: Nicotinate and nicotinamide metabolism

1. Nicotinamide ribonucleotide phosphohydrolase, EC 3.1.3.5
   H2O + NMN => Phosphate + N Ribosylnicotinamide C11H15N2O5  (cytosol)
2. Purine nucleoside phosphorylase, EC 2.4.2.1
   Phosphate + N Ribosylnicotinamide C11H15N2O5 <=> H+ + Nicotinamide + Alpha-D-Ribose 1-phosphate  (cytosol)
   Genes: WP_048735698.1
Subsystem: NAD Metabolism

1. Nucleoside-triphosphatase (ATP), EC 3.6.4.9
   ATP + H2O => ADP + H+ + Phosphate  (cytosol)
   Genes: WP_048732530.1 or WP_048735930.1 or WP_048736178.1
2. ATP maintenance requirement, EC 3.6.1.15, 3.6.1.3, 3.6.1.5
   ATP + H2O => ADP + H+ + Phosphate  (cytosol)
   Genes: none (spontaneous)
Subsystem: Biomass and maintenance functions

1. NTRARz
   Nitrate + Reduced thioredoxin => H2O + Nitrite + Oxidized thioredoxin  (cytosol)
   Genes: WP_048733839.1
Subsystem: Nitrite metabolism

1. Pyruvate dehydrogenase (lipoamide), EC 1.2.4.1
   H+ + Pyruvate + Lipoamide => CO2 + S-Acetyldihydrolipoamide  (cytosol)
2. Pyruvate dehydrogenase (dihydrolipoamide) reversible, EC 2.3.1.12
   CoA + S-Acetyldihydrolipoamide <=> Acetyl-CoA + Dihydrolipoamide  (cytosol)
Subsystem: Gluconeogenesis

1. Phenylacetyl-CoA oxygenase/reductase
   H2 + O2 + Phenylacetyl-CoA => 1,2-Dihydroxy-1,2-dihydrophenylacetyl-CoA  (cytosol)
Subsystem: Phenylalanine metabolism

1. Pyridoxal-5-phosphate synthase
   Glyceraldehyde 3-phosphate + L-Glutamine + Alpha-D-Ribose 5-phosphate => L-Glutamate + H+ + 3 H2O + Phosphate + Pyridoxal 5'-phosphate  (cytosol)
Subsystem: Amino Acid Metabolism

1. Polyphosphate kinase
   ATP + Diphosphate => ADP + Inorganic triphosphate  (cytosol)
   Genes: WP_048732291.1 or WP_048735892.1
2. Polyphosphate kinase
   ATP + Phosphate => ADP + Diphosphate  (cytosol)
   Genes: WP_048735892.1
Subsystem: Respiration

1. Phosphoribosylpyrophosphate synthetase, EC 2.7.6.1
   ATP + Alpha-D-Ribose 5-phosphate <=> AMP + H+ + 5-Phospho-alpha-D-ribose 1-diphosphate  (cytosol)
   Genes: WP_048732642.1
Subsystem: Histidine metabolism

1. Pyridoxal oxidase, EC 1.4.3.5
   2 Hydrogen peroxide + Pyridoxamine => 2 H2O + Ammonium + 0.5 O2 + Pyridoxal  (cytosol)
Subsystem: Pyridoxine Metabolism

1. D sorbitol dehydrogenase  D fructose producing, EC 1.1.1.15
   NAD+ + D-Sorbitol => D-Fructose + H+ + NADH  (cytosol)
   Genes: WP_048733170.1
Subsystem: Fructose and mannose metabolism

1. DTDP-4-dehydrorhamnose reductase, EC 1.1.1.133
   DTDP-L-rhamnose + NADP+ <=> DTDP-4-dehydro-6-deoxy-L-mannose + H+ + NADPH  (cytosol)
   Genes: WP_048735620.1
Subsystem: Lipopolysaccharide biosynthesis

1. L-allo-Threonine Aldolase, EC 4.1.2.5
   L-Allo-threonine => Acetaldehyde + Glycine  (cytosol)
   Genes: WP_048732196.1
2. Threonine aldolase, EC 4.1.2.5
   L-Threonine => Acetaldehyde + Glycine  (cytosol)
   Genes: WP_048732196.1
Subsystem: Glycine, serine, alanine, and threonine metabolism

1. Thiaminase, EC 3.5.99.2
   H2O + Thiamin => 4-Amino-5-hydroxymethyl-2-methylpyrimidine + 4-Methyl-5-(2-hydroxyethyl)-thiazole + H+  (cytosol)
   Genes: WP_048735083.1
Subsystem: Thiamine metabolism

1. Tryptophan transaminase, EC 2.6.1.27
   2-Oxoglutarate + L-Tryptophan <=> L-Glutamate + Indolepyruvate  (cytosol)
   Genes: WP_048733165.1 or WP_048734055.1 or WP_048736281.1
Subsystem: Tryptophan metabolism

1. UDP-N-acetyl-D-glucosamine 2-epimerase (Hydrolysis), EC 5.1.3.7
   H2O + UDP-N-acetyl-D-glucosamine => N-Acetyl-D-mannosamine + H+ + UDP  (cytosol)
   Genes: WP_048736404.1
Subsystem: Aminosugar metabolism

1. Exo-xylosidase
   2 H2O + Xylotriose <=> 3 D-Xylose  (cytosol)
   Genes: WP_048734856.1
2. Exo-xylosidase
   H2O + Xylobiose <=> 2 D-Xylose  (cytosol)
   Genes: WP_048734856.1
Subsystem: Xylan Metabolism